A KEGG organism pathway
Organism: Mumia sp. ZJ1417 (Prokaryotes > Bacteria > Actinomycetota > Mumia)
Genes are placed on KEGG's reference pathway by orthology. The organism may not use every step.

Reaction sequence 1
Step 1: UMP <=> UDP. ATP + UMP <=> ADP + UDP (R00158, EC 2.7.4.22). Catalysed by uridylate kinase: H4N58_12590.
Step 2: UDP <=> UTP. ATP + UDP <=> ADP + UTP (R00156, EC 2.7.4.6). Catalysed by nucleoside-diphosphate kinase: ndk (H4N58_06275).
Step 3: UTP => CTP. ATP + UTP + Ammonia <=> ADP + Orthophosphate + CTP (R00571, EC 6.3.4.2). Catalysed by CTP synthase: H4N58_09425. Alternatively: ATP + UTP + L-Glutamine + H2O <=> ADP + Orthophosphate + CTP + L-Glutamate (R00573, EC 6.3.4.2). Catalysed by CTP synthase: H4N58_09425.
Step 4: CTP <=> CDP. ATP + CDP <=> ADP + CTP (R00570, EC 2.7.4.6). Catalysed by nucleoside-diphosphate kinase: ndk.

Reaction sequence 2
Step 1: L-Glutamine => Carbamoyl phosphate. 2 ATP + L-Glutamine + HCO3- + H2O <=> 2 ADP + Orthophosphate + L-Glutamate + Carbamoyl phosphate (R00575, EC 6.3.5.5). Catalysed by carbamoyl-phosphate synthase large subunit: carB (H4N58_09100); carbamoyl-phosphate synthase small subunit: carA (H4N58_09095).
Step 2: Carbamoyl phosphate => N-Carbamoyl-L-aspartate. Carbamoyl phosphate + L-Aspartate <=> Orthophosphate + N-Carbamoyl-L-aspartate (R01397, EC 2.1.3.2). Catalysed by aspartate carbamoyltransferase catalytic subunit: H4N58_09085.
Step 3: N-Carbamoyl-L-aspartate <=> (S)-Dihydroorotate. (S)-Dihydroorotate + H2O <=> N-Carbamoyl-L-aspartate (R01993, EC 3.5.2.3). Catalysed by dihydroorotase: H4N58_09090.
Step 4: (S)-Dihydroorotate <=> Orotate. (S)-Dihydroorotate + NAD+ <=> Orotate + H+ + NADH (R01869, EC 1.3.1.14). Catalysed by dihydroorotate dehydrogenase electron transfer subunit: H4N58_09105; dihydroorotate dehydrogenase (NAD+) catalytic subunit: H4N58_09110.
Step 5: Orotate + 5-Phospho-alpha-D-ribose 1-diphosphate <=> Orotidine 5'-phosphate. Orotidine 5'-phosphate + Diphosphate <=> Orotate + 5-Phospho-alpha-D-ribose 1-diphosphate (R01870, EC 2.4.2.10). Catalysed by orotate phosphoribosyltransferase: H4N58_18210.
Step 6: Orotidine 5'-phosphate => UMP. Orotidine 5'-phosphate <=> UMP + CO2 (R00965, EC 4.1.1.23). Catalysed by orotidine-5'-phosphate decarboxylase: pyrF (H4N58_09115).

Reaction sequence 3 (genes listed for only part of it)
Step 1: UDP => dUDP. dUDP + Thioredoxin disulfide + H2O <=> Thioredoxin + UDP (R02018, EC 1.17.4.1). Catalysed by ribonucleoside-diphosphate reductase alpha chain: H4N58_11835.
Step 2: dUDP <=> dUTP. ATP + dUDP <=> ADP + dUTP (R02331, EC 2.7.4.6). Catalysed by nucleoside-diphosphate kinase: ndk.
Step 3: dUTP => dUMP. dUTP + H2O <=> dUMP + Diphosphate (R02100, EC 3.6.1.23). Catalysed by dUTP diphosphatase: dut (H4N58_11220).
Step 4: dUMP => dTMP. dUMP + 5,10-Methylenetetrahydrofolate <=> Dihydrofolate + dTMP (R02101, EC 2.1.1.45). Catalysed by thymidylate synthase: H4N58_12250.
Step 5: dTMP => dTDP. Reaction R02094. No gene is listed for this step.
Step 6: dTDP <=> dTTP. ATP + dTDP <=> ADP + dTTP (R02093, EC 2.7.4.6). Catalysed by nucleoside-diphosphate kinase: ndk.

Reaction sequence 4
Step 1: ADP => dADP. dADP + Thioredoxin disulfide + H2O <=> Thioredoxin + ADP (R02017, EC 1.17.4.1). Catalysed by ribonucleoside-diphosphate reductase alpha chain: H4N58_11835.
Step 2: dADP => dATP. ATP + dADP <=> ADP + dATP (R01137, EC 2.7.4.6). Catalysed by nucleoside-diphosphate kinase: ndk.
Step 3: New starting compound: GDP => dGDP. dGDP + Thioredoxin disulfide + H2O <=> GDP + Thioredoxin (R02019, EC 1.17.4.1). Catalysed by ribonucleoside-diphosphate reductase alpha chain: H4N58_11835.
Step 4: dGDP => dGTP. ATP + dGDP <=> ADP + dGTP (R01857, EC 2.7.4.6). Catalysed by nucleoside-diphosphate kinase: ndk.
Step 5: New starting compound: CDP => dCDP. dCDP + Thioredoxin disulfide + H2O <=> Thioredoxin + CDP (R02024, EC 1.17.4.1). Catalysed by ribonucleoside-diphosphate reductase alpha chain: H4N58_11835.
Step 6: dCDP <=> dCTP. ATP + dCDP <=> ADP + dCTP (R02326, EC 2.7.4.6). Catalysed by nucleoside-diphosphate kinase: ndk.
Step 7: New starting compound: UDP => dUDP. Reaction R02018 (H4N58_11835), as in step 1 of reaction sequence 3.
Step 8: dUDP <=> dUTP. Reaction R02331 (ndk), as in step 2 of reaction sequence 3.

Further reactions
3-Ureidopropionate => beta-Alanine. 3-Ureidopropionate + H2O <=> beta-Alanine + CO2 + Ammonia (R00905, EC 3.5.1.6). Catalysed by beta-ureidopropionase / N-carbamoyl-L-amino-acid hydrolase: H4N58_05620.
(R)-3-Ureidoisobutyrate => (R)-3-Amino-2-methylpropanoate. (R)-3-Ureidoisobutyrate + H2O <=> (R)-3-Amino-2-methylpropanoate + CO2 + Ammonia (R04666, EC 3.5.1.6). Catalysed by beta-ureidopropionase / N-carbamoyl-L-amino-acid hydrolase: H4N58_05620.
3-Oxopropanoate => 3-Hydroxypropanoate. 3-Hydroxypropanoate + NADP+ <=> 3-Oxopropanoate + NADPH + H+ (R09289, EC 1.1.1.-). Catalysed by 3-hydroxypropanoate dehydrogenase: H4N58_02220.
Uracil => UMP. UMP + Diphosphate <=> Uracil + 5-Phospho-alpha-D-ribose 1-diphosphate (R00966, EC 2.4.2.9). Catalysed by uracil phosphoribosyltransferase: upp (H4N58_01260); pyrimidine operon attenuation protein / uracil phosphoribosyltransferase: pyrR (H4N58_09080).
UMP => Uridine. UMP + H2O <=> Uridine + Orthophosphate (R00963, EC 3.1.3.5). Catalysed by 5'-nucleotidase: H4N58_00310, H4N58_00315; 5'-nucleotidase: H4N58_03865.
Barbiturate <=> 3-Oxo-3-ureidopropanoate. Barbiturate + H2O <=> 3-Oxo-3-ureidopropanoate (R02139, EC 3.5.2.1). Catalysed by barbiturase: H4N58_05180.
Uracil <=> Pseudouridine 5'-phosphate. Uracil + D-Ribose 5-phosphate <=> Pseudouridine 5'-phosphate + H2O (R01055, EC 4.2.1.70). Catalysed by pseudouridylate synthase: H4N58_18575.
5-Methylbarbiturate <=> 3-Oxo-3-ureidoisobutyrate. 5-Methylbarbiturate + H2O <=> 3-Oxo-3-ureidoisobutyrate (R10777, EC 3.5.2.1). Catalysed by barbiturase: H4N58_05180.
dUMP => Deoxyuridine. dUMP + H2O <=> Deoxyuridine + Orthophosphate (R02102, EC 3.1.3.5). Catalysed by 5'-nucleotidase: H4N58_00310, H4N58_00315; 5'-nucleotidase: H4N58_03865.
Deoxyuridine => dUMP. ATP + Deoxyuridine <=> ADP + dUMP (R02099, EC 2.7.1.21). Catalysed by thymidine kinase: H4N58_08360.
Deoxyuridine <=> Uracil. Deoxyuridine + Orthophosphate <=> Uracil + 2-Deoxy-D-ribose 1-phosphate (R02484, EC 2.4.2.4). Catalysed by thymidine phosphorylase: H4N58_15860.
dTMP => Thymidine. dTMP + H2O <=> Thymidine + Orthophosphate (R01569, EC 3.1.3.5). Catalysed by 5'-nucleotidase: H4N58_00310, H4N58_00315; 5'-nucleotidase: H4N58_03865.
Thymidine => dTMP. ATP + Thymidine <=> ADP + dTMP (R01567, EC 2.7.1.21). Catalysed by thymidine kinase: H4N58_08360.
Thymidine <=> Thymine + 2-Deoxy-D-ribose 1-phosphate. Thymidine + Orthophosphate <=> Thymine + 2-Deoxy-D-ribose 1-phosphate (R01570, EC 2.4.2.4). Catalysed by thymidine phosphorylase: H4N58_15860.
dTTP => dTMP. dTTP + H2O <=> dTMP + Diphosphate (R11323, EC 3.6.1.-). Catalysed by nucleoside triphosphate pyrophosphatase: maf (H4N58_15655).
UTP => UMP. UTP + H2O <=> UMP + Diphosphate (R00662, EC 3.6.1.-). Catalysed by nucleoside triphosphate pyrophosphatase: maf.
CTP => CMP. CTP + H2O <=> CMP + Diphosphate (R00515, EC 3.6.1.-). Catalysed by nucleoside triphosphate pyrophosphatase: maf.
CMP => Cytidine. CMP + H2O <=> Cytidine + Orthophosphate (R00511, EC 3.1.3.5). Catalysed by 5'-nucleotidase: H4N58_00310, H4N58_00315; 5'-nucleotidase: H4N58_03865.
CMP <=> CDP. ATP + CMP <=> ADP + CDP (R00512, EC 2.7.4.25). Catalysed by CMP/dCMP kinase: H4N58_09475.
dCMP => Deoxycytidine. dCMP + H2O <=> Deoxycytidine + Orthophosphate (R01664, EC 3.1.3.5). Catalysed by 5'-nucleotidase: H4N58_00310, H4N58_00315; 5'-nucleotidase: H4N58_03865.
dCMP <=> dCDP. ATP + dCMP <=> ADP + dCDP (R01665, EC 2.7.4.25). Catalysed by CMP/dCMP kinase: H4N58_09475.
2'-Deoxy-5-hydroxymethylcytidine-5'-diphosphate => 2'-Deoxy-5-hydroxymethylcytidine-5'-triphosphate. 2'-Deoxy-5-hydroxymethylcytidine-5'-diphosphate + ATP <=> 2'-Deoxy-5-hydroxymethylcytidine-5'-triphosphate + ADP (R00139, EC 2.7.4.6). Catalysed by nucleoside-diphosphate kinase: ndk.
Deoxycytidine => Deoxyuridine. Deoxycytidine + H2O <=> Deoxyuridine + Ammonia (R02485, EC 3.5.4.5). Catalysed by cytidine deaminase: H4N58_15870.
dCTP => dUTP. dCTP + H2O <=> dUTP + Ammonia (R02325, EC 3.5.4.13). Catalysed by dCTP deaminase: H4N58_18580.
Cytidine => Uridine. Cytidine + H2O <=> Uridine + Ammonia (R01878, EC 3.5.4.5). Catalysed by cytidine deaminase: H4N58_15870.
2',3'-Cyclic UMP => 3'-UMP. 2',3'-Cyclic UMP + H2O <=> 3'-UMP (R03538, EC 3.1.4.16). Catalysed by 2',3'-cyclic-nucleotide 2'-phosphodiesterase / 3'-nucleotidase: H4N58_05295, H4N58_17735.
3'-UMP => Uridine. 3'-UMP + H2O <=> Uridine + Orthophosphate (R01877, EC 3.1.3.6). Catalysed by 2',3'-cyclic-nucleotide 2'-phosphodiesterase / 3'-nucleotidase: H4N58_05295, H4N58_17735.
2',3'-Cyclic CMP => 3'-CMP. 2',3'-Cyclic CMP + H2O <=> 3'-CMP (R03929, EC 3.1.4.16). Catalysed by 2',3'-cyclic-nucleotide 2'-phosphodiesterase / 3'-nucleotidase: H4N58_05295, H4N58_17735.
3'-CMP => Cytidine. 3'-CMP + H2O <=> Cytidine + Orthophosphate (R02370, EC 3.1.3.6). Catalysed by 2',3'-cyclic-nucleotide 2'-phosphodiesterase / 3'-nucleotidase: H4N58_05295, H4N58_17735.

This pathway is Pyrimidine metabolism - Mumia sp. ZJ1417.
KEGG pathway muz00240
Class: Metabolism > Nucleotide metabolism

Modules complete in this genome
Pyrimidine ribonucleotide biosynthesis, UMP => UDP/UTP,CDP/CTP (M00052)
